A KEGG organism pathway
Organism: Corynebacterium singulare (Prokaryotes > Bacteria > Actinomycetota > Corynebacterium)
Derived from the reference map by orthology, which does not show that the pathway is active here.

Reaction sequence 1
1) L-Glutamyl-tRNA(Glu) => (S)-4-Amino-5-oxopentanoate. L-Glutamyl-tRNA(Glu) + NADPH + H+ <=> (S)-4-Amino-5-oxopentanoate + tRNA(Glu) + NADP+ (R04109, EC 1.2.1.70). Catalysed by glutamyl-tRNA reductase: hemA (CSING_01715).
2) (S)-4-Amino-5-oxopentanoate => 5-Aminolevulinate. 5-Aminolevulinate <=> (S)-4-Amino-5-oxopentanoate (R02272, EC 5.4.3.8). Catalysed by glutamate-1-semialdehyde 2,1-aminomutase: hemL (CSING_01815).
3) 5-Aminolevulinate => Porphobilinogen. 2 5-Aminolevulinate <=> Porphobilinogen + 2 H2O (R00036, EC 4.2.1.24). Catalysed by porphobilinogen synthase: hemB (CSING_01730).
4) Porphobilinogen => Hydroxymethylbilane. 4 Porphobilinogen + H2O <=> Hydroxymethylbilane + 4 Ammonia (R00084, EC 2.5.1.61). Catalysed by hydroxymethylbilane synthase: hemC (CSING_01720).
5) Hydroxymethylbilane => Uroporphyrinogen III. Hydroxymethylbilane <=> Uroporphyrinogen III + H2O (R03165, EC 4.2.1.75). Catalysed by uroporphyrinogen III methyltransferase / synthase: CSING_01725.
6) Uroporphyrinogen III => Coproporphyrinogen III. Uroporphyrinogen III <=> Coproporphyrinogen III + 4 CO2 (R03197, EC 4.1.1.37). Catalysed by uroporphyrinogen decarboxylase: hemE (CSING_01745).
7) Coproporphyrinogen III => Coproporphyrin III. Coproporphyrinogen III + 3 Oxygen <=> Coproporphyrin III + 3 Hydrogen peroxide (R04178, EC 1.3.3.15). Catalysed by protoporphyrinogen/coproporphyrinogen III oxidase: hemG (CSING_01750).
8) Coproporphyrin III => Fe-coproporphyrin III. Fe-coproporphyrin III + 2 H+ <=> Coproporphyrin III + Fe2+ (R11329, EC 4.99.1.9). Catalysed by protoporphyrin/coproporphyrin ferrochelatase: hemH (CSING_06825).
9) Fe-coproporphyrin III => Heme. Fe-coproporphyrin III + 2 Hydrogen peroxide <=> Heme + 2 CO2 + 4 H2O (R11522, EC 1.3.98.5). Catalysed by hydrogen peroxide-dependent heme synthase: CSING_07885.

Reaction sequence 2 (genes listed for only part of it)
1) L-Glutamate => L-Glutamyl-tRNA(Glu). tRNA(Glu) + L-Glutamate + ATP <=> L-Glutamyl-tRNA(Glu) + Diphosphate + AMP (R05578, EC 6.1.1.17). Catalysed by glutamyl-tRNA synthetase: gluQ (CSING_00920), gltX (CSING_06265).
2) L-Glutamyl-tRNA(Glu) => (S)-4-Amino-5-oxopentanoate. Reaction R04109 (hemA), as in step 1 of reaction sequence 1.
3) (S)-4-Amino-5-oxopentanoate => 5-Aminolevulinate. Reaction R02272 (hemL), as in step 2 of reaction sequence 1.
4) 5-Aminolevulinate => Porphobilinogen. Reaction R00036 (hemB), as in step 3 of reaction sequence 1.
5) Porphobilinogen => Hydroxymethylbilane. Reaction R00084 (hemC), as in step 4 of reaction sequence 1.
6) Hydroxymethylbilane => Uroporphyrinogen III. Reaction R03165 (CSING_01725), as in step 5 of reaction sequence 1.
7) Uroporphyrinogen III => Coproporphyrinogen III. Reaction R03197 (hemE), as in step 6 of reaction sequence 1.
8) Coproporphyrinogen III => Protoporphyrinogen IX. Reaction R03220 or R06895. No gene is listed for this step.
9) Protoporphyrinogen IX => Protoporphyrin. Protoporphyrinogen IX + 3 Oxygen <=> Protoporphyrin + 3 Hydrogen peroxide (R03222, EC 1.3.3.4). Catalysed by protoporphyrinogen/coproporphyrinogen III oxidase: hemG.
10) Protoporphyrin => Heme. Protoporphyrin + Fe2+ <=> Heme + 2 H+ (R00310, EC 4.98.1.1). Catalysed by protoporphyrin/coproporphyrin ferrochelatase: hemH.

Further reactions
  Uroporphyrinogen III => Precorrin 2. 2 S-Adenosyl-L-methionine + Uroporphyrinogen III <=> 2 S-Adenosyl-L-homocysteine + Precorrin 2 (R03194, EC 2.1.1.107). Catalysed by uroporphyrin-III C-methyltransferase: cobA (CSING_03725); uroporphyrinogen III methyltransferase / synthase: CSING_01725.
  Precorrin 3A => Precorrin 3B. Precorrin 3A + Oxygen + NADH + H+ <=> Precorrin 3B + NAD+ + H2O (R05217, EC 1.14.13.83). Catalysed by precorrin-3B synthase: CSING_07005.
  Dimethylbenzimidazole => N1-(5-Phospho-alpha-D-ribosyl)-5,6-dimethylbenzimidazole. Nicotinate D-ribonucleotide + Dimethylbenzimidazole <=> Nicotinate + N1-(5-Phospho-alpha-D-ribosyl)-5,6-dimethylbenzimidazole + H+ (R04148, EC 2.4.2.21). Catalysed by nicotinate-nucleotide--dimethylbenzimidazole phosphoribosyltransferase: cobT (CSING_09250).
  N1-(5-Phospho-alpha-D-ribosyl)-5,6-dimethylbenzimidazole => alpha-Ribazole. N1-(5-Phospho-alpha-D-ribosyl)-5,6-dimethylbenzimidazole + H2O <=> alpha-Ribazole + Orthophosphate (R04594, EC 3.1.3.73). Catalysed by ribonuclease H / adenosylcobalamin/alpha-ribazole phosphatase: rnhA (CSING_09555).
  Uroporphyrinogen I => Coproporphyrinogen I. Uroporphyrinogen I <=> Coproporphyrinogen I + 4 CO2 (R04972, EC 4.1.1.37). Catalysed by uroporphyrinogen decarboxylase: hemE.
  Fe2+ => Fe3+. Oxygen + 4 Fe2+ + 4 H+ <=> 4 Fe3+ + 2 H2O (R00078, EC 1.16.3.1). Catalysed by multicopper oxidase: mco (CSING_00230).
  Heme => Heme O. Heme + H2O + trans,trans-Farnesyl diphosphate <=> Heme O + Diphosphate (R07411, EC 2.5.1.141). Catalysed by heme o synthase: ctaB (CSING_06690).
  Heme O => Heme A. Heme O + H2O + 2 Acceptor <=> Heme A + 2 Reduced acceptor (R07412, EC 1.17.99.9). Catalysed by heme a synthase: ctaA (CSING_06700).
  Heme => Biliverdin + Fe2+. Heme + 6 Reduced ferredoxin + 3 Oxygen + 6 H+ <=> Biliverdin + Fe2+ + CO + 6 Oxidized ferredoxin + 3 H2O (R11579, EC 1.14.15.20). Catalysed by heme oxygenase (biliverdin-producing, ferredoxin): hmuO (CSING_09420).

The pathway described above: Porphyrin metabolism - Corynebacterium singulare
KEGG pathway csx00860
Class: Metabolism > Metabolism of cofactors and vitamins

Porphyrins are a group of chemical compounds with the backbone ring structure consisting of four linked pyrrole units. Metal complexes of porphyrins, as well as those of corrinoids with the one-carbon shorter ring structure, play important biological roles. They include iron-containing heme, magnesium-containing chlorophyll, nickel-containing coenzyme F430 and cobalt-containing cobamide (such as vitamin B12 coenzyme) as shown in this map.

Modules complete in this genome
  Heme biosynthesis, bacteria, glutamyl-tRNA => coproporphyrin III => heme (M00926)
